D-mannose degradation II

Organism: Linum usitatissimum
Source: FlaxCyc enzyme list, placed on PMN pathways by enzyme name (computationally predicted pathway/genome database)

Steps:
1. D-mannopyranose + ATP => D-mannopyranose 6-phosphate + ADP + H+ (EC 2.7.1.7; MANNKIN-RXN)
   no enzyme is linked to this step in the database
2. D-mannopyranose 6-phosphate <=> β-D-fructofuranose 6-phosphate (EC 5.3.1.8; MANNPISOM-RXN)
   enzyme: mannose-6-phosphate isomerase, encoded by LUS10017603.G, LUS10033563.G, LUS10028480.G, LUS10015062.G, LUS10009165.G

Genes (5): LUS10017603.G, LUS10033563.G, LUS10028480.G, LUS10015062.G, LUS10009165.G

Identifier: PWY3O-1743
Synonyms: manoscat
Pathway class: D-Mannose-Degradation
Linked pathways: β-D-fructofuranose 6-phosphate -> glycolysis
Evidence in the reference record: computational
References: PMID 17248750
